EMBL GEMs Bacillus krulwichiae AM31D: Glycerophospholipid metabolism
Organism: Bacillus krulwichiae AM31D
85 reactions and 10 genes.
The model file names no subsystems; reactions are grouped by the subsystem or pathway that their identifiers have in BiGG, VMH, KEGG or MetaCyc, so a group may be only a fragment of its pathway.

reaction | equation | compartment | EC | gene rule | PMID
ACPPAT120: Acyl-(acyl carrier protein):phosphate acyltransferase (C12:0) | Dodecanoyl-ACP (n-C12:0ACP) + H+ + Phosphate → Acyl carrier protein + Dodecanoly-phosphate (n-C12:0) | cytosol | - | WP_066150317.1 | -
APG3PAT120: Acyl-phosphate:glycerol-3-phosphate acyltransferase (C12:0) | Dodecanoly-phosphate (n-C12:0) + Glycerol 3-phosphate → 1-dodecanoyl-sn-glycerol 3-phosphate + H+ + Phosphate | cytosol | - | WP_066151809.1 | -
AGPAT120: 1-tetradecanoyl-sn-glycerol 3-phosphate O-acyltransferase (n-C12:0) | 1-dodecanoyl-sn-glycerol 3-phosphate + Dodecanoyl-ACP (n-C12:0ACP) → Acyl carrier protein + 1,2-didodecanoyl-sn-glycerol 3-phosphate | cytosol | 2.3.1.51 | - | -
DASYN120: CDP-diacylglycerol synthetase (n-C12:0) | CTP + H+ + 1,2-didodecanoyl-sn-glycerol 3-phosphate → CDP-1,2-didodecanoylglycerol + Diphosphate | cytosol | 2.7.7.41 | WP_066153460.1 | -
PGSA120: Phosphatidylglycerol synthase (n-C12:0) | CDP-1,2-didodecanoylglycerol + Glycerol 3-phosphate → CMP + H+ + Phosphatidylglycerophosphate (didodecanoyl, n-C12:0) | cytosol | 2.7.8.5 | - | -
PGPP120: Phosphatidylglycerol phosphate phosphatase (n-C14:0) | H2O + Phosphatidylglycerophosphate (didodecanoyl, n-C12:0) → Phosphatidylglycerol (didodecanoyl, n-C12:0) + Phosphate | cytosol | 3.1.3.27 | - | -
PSSA120: Phosphatidylserine syntase (n-C12:0) | CDP-1,2-didodecanoylglycerol + L-Serine → CMP + H+ + Phosphatidylserine (didodecanoyl, n-C12:0) | cytosol | 2.7.8.8 | WP_066149360.1 | -
PSD120: Phosphatidylserine decarboxylase (n-C12:0) | H+ + Phosphatidylserine (didodecanoyl, n-C12:0) → CO2 + Phosphatidylethanolamine (didodecanoyl, n-C12:0) | cytosol | 4.1.1.65 | - | -
ACPPAT140: Acyl-(acyl carrier protein):phosphate acyltransferase (C14:0) | H+ + Myristoyl-ACP (n-C14:0ACP) + Phosphate → Acyl carrier protein + Tetradecanoyl-phosphate (n-C14:0) | cytosol | - | WP_066150317.1 | -
APG3PAT140: Acyl-phosphate:glycerol-3-phosphate acyltransferase (C14:0) | Glycerol 3-phosphate + Tetradecanoyl-phosphate (n-C14:0) → 1-tetradecanoyl-sn-glycerol 3-phosphate + H+ + Phosphate | cytosol | - | WP_066151809.1 | -
AGPAT140: 1-tetradecanoyl-sn-glycerol 3-phosphate O-acyltransferase (n-C14:0) | 1-tetradecanoyl-sn-glycerol 3-phosphate + Myristoyl-ACP (n-C14:0ACP) → Acyl carrier protein + 1,2-ditetradecanoyl-sn-glycerol 3-phosphate | cytosol | 2.3.1.51 | - | -
DASYN140: CDP-diacylglycerol synthetase (n-C14:0) | CTP + H+ + 1,2-ditetradecanoyl-sn-glycerol 3-phosphate → CDP-1,2-ditetradecanoylglycerol + Diphosphate | cytosol | 2.7.7.41 | WP_066153460.1 | -
PSSA140: Phosphatidylserine syntase (n-C14:0) | CDP-1,2-ditetradecanoylglycerol + L-Serine → CMP + H+ + Phosphatidylserine (ditetradecanoyl, n-C14:0) | cytosol | - | WP_066149360.1 | -
PSD140: Phosphatidylserine decarboxylase (n-C14:0) | H+ + Phosphatidylserine (ditetradecanoyl, n-C14:0) → CO2 + Phosphatidylethanolamine (ditetradecanoyl, n-C14:0) | cytosol | - | - | -
PAPA140: Phosphatidate phosphatase (n-C14:0) | H2O + 1,2-ditetradecanoyl-sn-glycerol 3-phosphate → 1,2-Diacyl-sn-glycerol (ditetradecanoyl, n-C14:0) + Phosphate | cytosol | - | - | -
DAGK140: Diacylglycerol kinase (n-C14:0) | 1,2-Diacyl-sn-glycerol (ditetradecanoyl, n-C14:0) + ATP → ADP + H+ + 1,2-ditetradecanoyl-sn-glycerol 3-phosphate | cytosol | - | WP_066152797.1 | -
ACPPAT141: Acyl-(acyl carrier protein):phosphate acyltransferase (C14:1) | H+ + Phosphate + Cis-tetradec-7-enoyl-[acyl-carrier protein] (n-C14:1) → Acyl carrier protein + Tetradecanoyl-phosphate (n-C14:1) | cytosol | - | WP_066150317.1 | -
APG3PAT141: Acyl-phosphate:glycerol-3-phosphate acyltransferase (C14:1) | Glycerol 3-phosphate + Tetradecanoyl-phosphate (n-C14:1) → 1-tetradec-7-enoyl-sn-glycerol 3-phosphate + H+ + Phosphate | cytosol | - | WP_066151809.1 | -
AGPAT141: 1-tetradec-7-enoyl-sn-glycerol 3-phosphate O-acyltransferase (n-C14:1) | 1-tetradec-7-enoyl-sn-glycerol 3-phosphate + Cis-tetradec-7-enoyl-[acyl-carrier protein] (n-C14:1) → Acyl carrier protein + 1,2-ditetradec-7-enoyl-sn-glycerol 3-phosphate | cytosol | 2.3.1.51 | - | -
ACPPAT160: Acyl-(acyl carrier protein):phosphate acyltransferase (C16:0) | H+ + Palmitoyl-ACP (n-C16:0ACP) + Phosphate → Acyl carrier protein + Hexadecanoyl-phosphate (n-C16:0) | cytosol | - | WP_066150317.1 | -
APG3PAT160: Acyl-phosphate:glycerol-3-phosphate acyltransferase (C16:0) | Glycerol 3-phosphate + Hexadecanoyl-phosphate (n-C16:0) → 1-hexadecanoyl-sn-glycerol 3-phosphate + H+ + Phosphate | cytosol | - | WP_066151809.1 | -
AGPAT160: 1-hexadecanoyl-sn-glycerol 3-phosphate O-acyltransferase (n-C16:0) | 1-hexadecanoyl-sn-glycerol 3-phosphate + Palmitoyl-ACP (n-C16:0ACP) → Acyl carrier protein + 1,2-dihexadecanoyl-sn-glycerol 3-phosphate | cytosol | 2.3.1.51 | WP_066151537.1 | -
DASYN160: CDP-diacylglycerol synthetase (n-C16:0) | CTP + H+ + 1,2-dihexadecanoyl-sn-glycerol 3-phosphate → CDP-1,2-dihexadecanoylglycerol + Diphosphate | cytosol | 2.7.7.41 | WP_066153460.1 | -
CDPPT160 | CDP-1,2-dihexadecanoylglycerol + Myo-Inositol → CMP + H+ + Phosphatidyl 1D myo inositol | cytosol | - | - | -
PSSA160: Phosphatidylserine syntase (n-C16:0) | CDP-1,2-dihexadecanoylglycerol + L-Serine → CMP + H+ + Phosphatidylserine (dihexadecanoyl, n-C16:0) | cytosol | 2.7.8.8 | WP_066149360.1 | -
PSD160: Phosphatidylserine decarboxylase (n-C16:0) | H+ + Phosphatidylserine (dihexadecanoyl, n-C16:0) → CO2 + Phosphatidylethanolamine (dihexadecanoyl, n-C16:0) | cytosol | 4.1.1.65 | - | -
ACPPAT161: Acyl-(acyl carrier protein):phosphate acyltransferase (C16:1) | H+ + Cis-hexadec-9-enoyl-[acyl-carrier protein] (n-C16:1) + Phosphate → Acyl carrier protein + Hexadecanoyl-phosphate (n-C16:1) | cytosol | - | WP_066150317.1 | -
APG3PAT161: Acyl-phosphate:glycerol-3-phosphate acyltransferase (C16:1) | Glycerol 3-phosphate + Hexadecanoyl-phosphate (n-C16:1) → 1-hexadec-9-enoyl-sn-glycerol 3-phosphate + H+ + Phosphate | cytosol | - | WP_066151809.1 | -
AGPAT161: 1-hexadec-7-enoyl-sn-glycerol 3-phosphate O-acyltransferase (n-C16:1) | 1-hexadec-9-enoyl-sn-glycerol 3-phosphate + Cis-hexadec-9-enoyl-[acyl-carrier protein] (n-C16:1) → Acyl carrier protein + 1,2-dihexadec-9-enoyl-sn-glycerol 3-phosphate | cytosol | 2.3.1.51 | WP_066151537.1 | -
DASYN161: CDP-diacylglycerol synthetase (n-C16:1) | CTP + H+ + 1,2-dihexadec-9-enoyl-sn-glycerol 3-phosphate → CDP-1,2-dihexadec-9-enoylglycerol + Diphosphate | cytosol | 2.7.7.41 | WP_066153460.1 | -
PSSA161: Phosphatidylserine syntase (n-C16:1) | CDP-1,2-dihexadec-9-enoylglycerol + L-Serine → CMP + H+ + Phosphatidylserine (dihexadec-9-enoyl, n-C16:1) | cytosol | 2.7.8.8 | WP_066149360.1 | -
PSD161: Phosphatidylserine decarboxylase (n-C16:1) | H+ + Phosphatidylserine (dihexadec-9-enoyl, n-C16:1) → CO2 + Phosphatidylethanolamine (dihexadec-9enoyl, n-C16:1) | cytosol | 4.1.1.65 | - | -
ACPPAT180: Acyl-(acyl carrier protein):phosphate acyltransferase (C18:0) | H+ + Octadecanoyl-ACP (n-C18:0ACP) + Phosphate → Acyl carrier protein + Octadecanoyl-phosphate (n-C18:0) | cytosol | - | WP_066150317.1 | -
APG3PAT180: Acyl-phosphate:glycerol-3-phosphate acyltransferase (C18:0) | Glycerol 3-phosphate + Octadecanoyl-phosphate (n-C18:0) → 1-octadecanoyl-sn-glycerol 3-phosphate + H+ + Phosphate | cytosol | - | WP_066151809.1 | -
AGPAT180: 1-octadecanoyl-sn-glycerol 3-phosphate O-acyltransferase (n-C18:0) | 1-octadecanoyl-sn-glycerol 3-phosphate + Octadecanoyl-ACP (n-C18:0ACP) → Acyl carrier protein + 1,2-dioctadecanoyl-sn-glycerol 3-phosphate | cytosol | 2.3.1.51 | WP_066151537.1 | -
DASYN180: CDP-diacylglycerol synthetase (n-C18:0) | CTP + H+ + 1,2-dioctadecanoyl-sn-glycerol 3-phosphate → CDP-1,2-dioctadecanoylglycerol + Diphosphate | cytosol | 2.7.7.41 | WP_066153460.1 | -
PSSA180: Phosphatidylserine syntase (n-C18:0) | CDP-1,2-dioctadecanoylglycerol + L-Serine → CMP + H+ + Phosphatidylserine (dioctadecanoyl, n-C18:0) | cytosol | 2.7.8.8 | WP_066149360.1 | -
PSD180: Phosphatidylserine decarboxylase (n-C18:0) | H+ + Phosphatidylserine (dioctadecanoyl, n-C18:0) → CO2 + Phosphatidylethanolamine (dioctadecanoyl, n-C18:0) | cytosol | 4.1.1.65 | - | -
ACPPAT181: Acyl-(acyl carrier protein):phosphate acyltransferase (C18:1) | H+ + Cis-octadec-11-enoyl-[acyl-carrier protein] (n-C18:1) + Phosphate → Acyl carrier protein + Octadecanoyl-phosphate (n-C18:1) | cytosol | - | WP_066150317.1 | -
APG3PAT181: Acyl-phosphate:glycerol-3-phosphate acyltransferase (C18:1) | Glycerol 3-phosphate + Octadecanoyl-phosphate (n-C18:1) → 1-octadec-11-enoyl-sn-glycerol 3-phosphate + H+ + Phosphate | cytosol | - | WP_066151809.1 | -
AGPAT181: 1-octadec-7-enoyl-sn-glycerol 3-phosphate O-acyltransferase (n-C18:1) | 1-octadec-11-enoyl-sn-glycerol 3-phosphate + Cis-octadec-11-enoyl-[acyl-carrier protein] (n-C18:1) → Acyl carrier protein + 1,2-dioctadec-11-enoyl-sn-glycerol 3-phosphate | cytosol | 2.3.1.51 | WP_066151537.1 | -
DASYN181: CDP-diacylglycerol synthetase (n-C18:1) | CTP + H+ + 1,2-dioctadec-11-enoyl-sn-glycerol 3-phosphate → CDP-1,2-dioctadec-11-enoylglycerol + Diphosphate | cytosol | 2.7.7.41 | WP_066153460.1 | -
PSSA181: Phosphatidylserine syntase (n-C18:1) | CDP-1,2-dioctadec-11-enoylglycerol + L-Serine → CMP + H+ + Phosphatidylserine (dioctadec-11-enoyl, n-C18:1) | cytosol | 2.7.8.8 | WP_066149360.1 | -
PSD181: Phosphatidylserine decarboxylase (n-C18:1) | H+ + Phosphatidylserine (dioctadec-11-enoyl, n-C18:1) → CO2 + Phosphatidylethanolamine (dioctadec-11-enoyl, n-C18:1) | cytosol | 4.1.1.65 | - | -
PAPA181: Phosphatidate phosphatase (n-C18:1) | H2O + 1,2-dioctadec-11-enoyl-sn-glycerol 3-phosphate → 1,2-Diacyl-sn-glycerol (dioctadec-11-enoyl, n-C18:1) + Phosphate | cytosol | - | - | -
DAGK181: Diacylglycerol kinase (n-C18:1) | 1,2-Diacyl-sn-glycerol (dioctadec-11-enoyl, n-C18:1) + ATP → ADP + H+ + 1,2-dioctadec-11-enoyl-sn-glycerol 3-phosphate | cytosol | - | WP_066152797.1 | -
ALR4x: Aldose reductase (acetol) | Acetol + H+ + NADH → (R)-Propane-1,2-diol + NAD+ | cytosol | - | WP_085449753.1 | -
DAGK120: Diacylglycerol kinase (n-C12:0) | 1,2-Diacyl-sn-glycerol (didodecanoyl, n-C12:0) + ATP → ADP + H+ + 1,2-didodecanoyl-sn-glycerol 3-phosphate | cytosol | - | WP_066152797.1 | -
DAGK160: Diacylglycerol kinase (n-C16:0) | 1,2-Diacyl-sn-glycerol (dihexadecanoyl, n-C16:0) + ATP → ADP + H+ + 1,2-dihexadecanoyl-sn-glycerol 3-phosphate | cytosol | 2.7.1.107 | WP_066152797.1 | -
DAGK161: Diacylglycerol kinase (n-C16:1) | 1,2-Diacyl-sn-glycerol (dihexadec-9-enoyl, n-C16:1) + ATP → ADP + H+ + 1,2-dihexadec-9-enoyl-sn-glycerol 3-phosphate | cytosol | - | WP_066152797.1 | -
GPDDA4: Glycerophosphodiester phosphodiesterase (Glycerophosphoglycerol) | Glycerophosphoglycerol + H2O → Glycerol + Glycerol 3-phosphate + H+ | cytosol | 3.1.4.46 | WP_085449730.1 | -
G3PAT120: Glycerol-3-phosphate acyltransferase (C12:0) | Dodecanoyl-ACP (n-C12:0ACP) + Glycerol 3-phosphate → 1-dodecanoyl-sn-glycerol 3-phosphate + Acyl carrier protein | cytosol | 2.3.1.15 | WP_066150317.1 | -
G3PAT140: Glycerol-3-phosphate acyltransferase (C14:0) | Glycerol 3-phosphate + Myristoyl-ACP (n-C14:0ACP) → 1-tetradecanoyl-sn-glycerol 3-phosphate + Acyl carrier protein | cytosol | 2.3.1.15 | WP_066150317.1 | -
G3PAT160: Glycerol-3-phosphate acyltransferase (C16:0) | Glycerol 3-phosphate + Palmitoyl-ACP (n-C16:0ACP) → 1-hexadecanoyl-sn-glycerol 3-phosphate + Acyl carrier protein | cytosol | 2.3.1.15 | WP_066150317.1 or WP_066151809.1 | -
G3PAT161: Glycerol-3-phosphate acyltransferase (C16:1) | Glycerol 3-phosphate + Cis-hexadec-9-enoyl-[acyl-carrier protein] (n-C16:1) → 1-hexadec-9-enoyl-sn-glycerol 3-phosphate + Acyl carrier protein | cytosol | 2.3.1.15 | WP_066150317.1 or WP_066151809.1 | -
G3PAT180: Glycerol-3-phosphate acyltransferase (C18:0) | Glycerol 3-phosphate + Octadecanoyl-ACP (n-C18:0ACP) → 1-octadecanoyl-sn-glycerol 3-phosphate + Acyl carrier protein | cytosol | 2.3.1.15 | WP_066150317.1 or WP_066151809.1 | -
G3PAT181: Glycerol-3-phosphate acyltransferase (C18:1) | Glycerol 3-phosphate + Cis-octadec-11-enoyl-[acyl-carrier protein] (n-C18:1) → 1-octadec-11-enoyl-sn-glycerol 3-phosphate + Acyl carrier protein | cytosol | 2.3.1.15 | WP_066150317.1 or WP_066151809.1 | -
G3PD1: Glycerol-3-phosphate dehydrogenase (NAD) | Glycerol 3-phosphate + NAD+ ⇌ Dihydroxyacetone phosphate + H+ + NADH | cytosol | 1.1.1.94 | WP_066151526.1 | -
LPLIPAL2A141: Lysophospholipase L2 (2-acylglycerophosphotidate, n-C14:1) | 2-tetradec-7-enoyl-sn-glycerol 3-phosphate + H2O → Glycerol 3-phosphate + 2 H+ + Tetradecenoate (n-C14:1) | cytosol | 3.1.1.5 | - | -
2AGPEAT141: 2-acyl-glycerophospho-ethanolamine acyltransferase (n-C14:1) | 2-Acyl-sn-glycero-3-phosphoethanolamine (n-C14:1) + ATP + Tetradecenoate (n-C14:1) → AMP + Phosphatidylethanolamine (ditetradec-7-enoyl, n-C14:1) + Diphosphate | cytosol | - | - | -
LPLIPAL2A181: Lysophospholipase L2 (2-acylglycerophosphotidate, n-C18:1) | 2-octadec-11-enoyl-sn-glycerol 3-phosphate + H2O → Glycerol 3-phosphate + 2 H+ + Octadecenoate (n-C18:1) | cytosol | - | - | -
LPLIPAL2E160: Lysophospholipase L2 (2-acylglycerophosphoethanolamine, n-C16:0) | 2-Acyl-sn-glycero-3-phosphoethanolamine (n-C16:0) + H2O → Sn-Glycero-3-phosphoethanolamine + H+ + Hexadecanoate (n-C16:0) | cytosol | 3.1.1.5 | WP_066158993.1 | -
GPDDA2: Glycerophosphodiester phosphodiesterase (Glycerophosphoethanolamine) | Sn-Glycero-3-phosphoethanolamine + H2O → Ethanolamine + Glycerol 3-phosphate + H+ | cytosol | 3.1.4.46 | WP_085449730.1 | -
LPLIPAL2E161: Lysophospholipase L2 (2-acylglycerophosphoethanolamine, n-C16:1) | 2-Acyl-sn-glycero-3-phosphoethanolamine (n-C16:1) + H2O → Sn-Glycero-3-phosphoethanolamine + H+ + Hexadecenoate (n-C16:1) | cytosol | - | - | -
LPLIPAL2E180: Lysophospholipase L2 (2-acylglycerophosphoethanolamine, n-C18:0) | 2-Acyl-sn-glycero-3-phosphoethanolamine (n-C18:0) + H2O → Sn-Glycero-3-phosphoethanolamine + H+ + Octadecanoate (n-C18:0) | cytosol | 3.1.1.5 | WP_066158993.1 | -
LPLIPAL2E181: Lysophospholipase L2 (2-acylglycerophosphoethanolamine, n-C18:1) | 2-Acyl-sn-glycero-3-phosphoethanolamine (n-C18:1) + H2O → Sn-Glycero-3-phosphoethanolamine + H+ + Octadecenoate (n-C18:1) | cytosol | - | - | -
PAPA120pp: Phosphatidate phosphatase (periplasmic, n-C12:0) | H2O + 1,2-didodecanoyl-sn-glycerol 3-phosphate → 1,2-Diacyl-sn-glycerol (didodecanoyl, n-C12:0) + Phosphate | periplasm | - | - | -
PAPA161pp: Phosphatidate phosphatase (periplasmic, n-C16:1) | H2O + 1,2-dihexadec-9-enoyl-sn-glycerol 3-phosphate → 1,2-Diacyl-sn-glycerol (dihexadec-9-enoyl, n-C16:1) + Phosphate | periplasm | - | - | -
PLIPA1A141pp: Phospholipase A1 (phosphatidate, n-C14:1) (periplasm) | H2O + 1,2-ditetradec-7-enoyl-sn-glycerol 3-phosphate → 2-tetradec-7-enoyl-sn-glycerol 3-phosphate + Tetradecenoate (n-C14:1) | periplasm | 3.1.1.32 | - | -
PLIPA1A181pp: Phospholipase A1 (phosphatidate, n-C18:1) (periplasm) | H2O + 1,2-dioctadec-11-enoyl-sn-glycerol 3-phosphate → 2-octadec-11-enoyl-sn-glycerol 3-phosphate + Octadecenoate (n-C18:1) | periplasm | - | - | -
PLIPA1E141pp: Phospholipase A1 (phosphatidylethanolamine, n-C14:1) (periplasm) | H2O + Phosphatidylethanolamine (ditetradec-7-enoyl, n-C14:1) → 2-Acyl-sn-glycero-3-phosphoethanolamine (n-C14:1) + H+ + Tetradecenoate (n-C14:1) | periplasm | - | - | -
PLIPA1E160pp: Phospholipase A1 (phosphatidylethanolamine, n-C16:0) (periplasm) | H2O + Phosphatidylethanolamine (dihexadecanoyl, n-C16:0) → 2-Acyl-sn-glycero-3-phosphoethanolamine (n-C16:0) + H+ + Hexadecanoate (n-C16:0) | periplasm | 3.1.1.32 | - | -
PLIPA1E161pp: Phospholipase A1 (phosphatidylethanolamine, n-C16:1) (periplasm) | H2O + Phosphatidylethanolamine (dihexadec-9enoyl, n-C16:1) → 2-Acyl-sn-glycero-3-phosphoethanolamine (n-C16:1) + H+ + Hexadecenoate (n-C16:1) | periplasm | - | - | -
PLIPA1E180pp: Phospholipase A1 (phosphatidylethanolamine, n-C18:0) (periplasm) | H2O + Phosphatidylethanolamine (dioctadecanoyl, n-C18:0) → 2-Acyl-sn-glycero-3-phosphoethanolamine (n-C18:0) + H+ + Octadecanoate (n-C18:0) | periplasm | 3.1.1.32 | - | -
PLIPA1E181pp: Phospholipase A1 (phosphatidylethanolamine, n-C18:1) (periplasm) | H2O + Phosphatidylethanolamine (dioctadec-11-enoyl, n-C18:1) → 2-Acyl-sn-glycero-3-phosphoethanolamine (n-C18:1) + H+ + Octadecenoate (n-C18:1) | periplasm | - | - | -
PLIPA2A140pp: Phospholipase A2 (phosphatidate, n-C14:0) (periplasm) | H2O + 1,2-ditetradecanoyl-sn-glycerol 3-phosphate → 1-tetradecanoyl-sn-glycerol 3-phosphate + H+ + Tetradecanoate (n-C14:0) | periplasm | 3.1.1.4 | - | -
LPLIPAL1A140pp: Lysophospholipase L1 (2-acylglycerophosphotidate, n-C14:0) (periplasm) | 1-tetradecanoyl-sn-glycerol 3-phosphate + H2O → Glycerol 3-phosphate + H+ + Tetradecanoate (n-C14:0) | periplasm | 3.1.1.5 | - | -
PLIPA2A160pp: Phospholipase A2 (phosphatidate, n-C16:0) (periplasm) | H2O + 1,2-dihexadecanoyl-sn-glycerol 3-phosphate → 1-hexadecanoyl-sn-glycerol 3-phosphate + H+ + Hexadecanoate (n-C16:0) | periplasm | 3.1.1.4 | - | -
LPLIPAL1A160pp: Lysophospholipase L1 (2-acylglycerophosphotidate, n-C16:0) (periplasm) | 1-hexadecanoyl-sn-glycerol 3-phosphate + H2O → Glycerol 3-phosphate + H+ + Hexadecanoate (n-C16:0) | periplasm | 3.1.1.5 | - | -
PLIPA2E120pp: Phospholipase A2 (phosphatidylethanolamine, n-C12:0) (periplasm) | H2O + Phosphatidylethanolamine (didodecanoyl, n-C12:0) → 1-Acyl-sn-glycero-3-phosphoethanolamine (n-C12:0) + Dodecanoate (n-C12:0) + H+ | periplasm | - | - | -
LPLIPAL1E120pp: Lysophospholipase L1 (2-acylglycerophosphoethanolamine, n-C12:0) (periplasm) | 1-Acyl-sn-glycero-3-phosphoethanolamine (n-C12:0) + H2O → Dodecanoate (n-C12:0) + Sn-Glycero-3-phosphoethanolamine + H+ | periplasm | - | - | -
PLIPA2E140pp: Phospholipase A2 (phosphatidylethanolamine, n-C14:0) (periplasm) | H2O + Phosphatidylethanolamine (ditetradecanoyl, n-C14:0) → 1-Acyl-sn-glycero-3-phosphoethanolamine (n-C14:0) + H+ + Tetradecanoate (n-C14:0) | periplasm | - | - | -
LPLIPAL1E140pp: Lysophospholipase L1 (2-acylglycerophosphoethanolamine, n-C14:0) (periplasm) | 1-Acyl-sn-glycero-3-phosphoethanolamine (n-C14:0) + H2O → Sn-Glycero-3-phosphoethanolamine + H+ + Tetradecanoate (n-C14:0) | periplasm | - | - | -
PLIPA2G120pp: Phospholipase A2 (phosphatidylglycerol, n-C12:0) (periplasm) | H2O + Phosphatidylglycerol (didodecanoyl, n-C12:0) → 1-Acyl-sn-glycero-3-phosphoglycerol (n-C12:0) + Dodecanoate (n-C12:0) + H+ | periplasm | - | - | -
LPLIPAL1G120pp: Lysophospholipase L1 (2-acylglycerophosphoglycerol, n-C12:0) (periplasm) | 1-Acyl-sn-glycero-3-phosphoglycerol (n-C12:0) + H2O → Dodecanoate (n-C12:0) + Glycerophosphoglycerol + H+ | periplasm | - | - | -